Organism: Brachybacterium ginsengisoli. Proteins placed by automatic annotation (unreviewed entries).

Sub-pathway: D-glyceraldehyde 3-phosphate and beta-D-fructose 6-phosphate from D-ribose 5-phosphate and D-xylulose 5-phosphate (non-oxidative stage)
Step 2 of 3: transaldolase (EC 2.2.1.2). Genes: tal (CFK41_09195, A0A291GXH6)
  D-sedoheptulose 7-phosphate + D-glyceraldehyde 3-phosphate = D-erythrose 4-phosphate + beta-D-fructose 6-phosphate [RHEA:17053]

Sub-pathway: D-ribulose 5-phosphate from D-glucose 6-phosphate (oxidative stage)
Step 1 of 3: glucose-6-phosphate dehydrogenase (NADP(+)) (EC 1.1.1.49); glucose-6-phosphate dehydrogenase [NAD(P)(+)] (EC 1.1.1.363). Genes: zwf (CFK41_09200, A0A291GXF8)
  D-glucose 6-phosphate + NADP(+) = 6-phospho-D-glucono-1,5-lactone + NADPH + H(+) [RHEA:15841]
Step 2 of 3: 6-phosphogluconolactonase (EC 3.1.1.31). Genes: pgl (CFK41_09205, A0A291GXQ9)
  6-phospho-D-glucono-1,5-lactone + H2O = 6-phospho-D-gluconate + H(+) [RHEA:12556]
Step 3 of 3: phosphogluconate dehydrogenase (NADP(+)-dependent, decarboxylating) (EC 1.1.1.44). Genes: CFK41_12915 (A0A291GZC9)
  6-phospho-D-gluconate + NADP(+) = D-ribulose 5-phosphate + CO2 + NADPH [RHEA:10116]

Pathway: pentose phosphate pathway (carbohydrate degradation) in Brachybacterium ginsengisoli.
